A KEGG organism pathway
Organism: Equus przewalskii (Przewalski's horse) (Eukaryotes > Animals > Mammals > Perissodactyla)
Derived from the reference map by orthology, which does not show that the pathway is active here.

Genes:
MRPS2 (103551766): mitochondrial ribosomal protein S2 [K02967]
MRPS5 (103540257): mitochondrial ribosomal protein S5 [K02988]
MRPS6 (103549202): mitochondrial ribosomal protein S6 [K02990]
MRPS7 (103546577): mitochondrial ribosomal protein S7 [K02992]
MRPS9 (103566795): mitochondrial ribosomal protein S9 [K02996]
MRPS10 (103559453): mitochondrial ribosomal protein S10 [K02946]
MRPS11 (103554382): mitochondrial ribosomal protein S11 [K02948]
MRPS12 (103564550): mitochondrial ribosomal protein S12 [K02950]
MRPS14 (103552167): mitochondrial ribosomal protein S14 [K02954]
MRPS15 (103549277): mitochondrial ribosomal protein S15 [K02956]
MRPS16 (103549447): mitochondrial ribosomal protein S16 [K02959]
MRPS18C (103549094): mitochondrial ribosomal protein S18C [K02963]
MRPS18A (103548139): mitochondrial ribosomal protein S18A [K02963]
MRPS21 (103547624): mitochondrial ribosomal protein S21 [K02970]
RPS2 (103540171): ribosomal protein S2 [K02981]
103542686: 40S ribosomal protein S3 [K02985]
RPS3 (103542338): ribosomal protein S3 [K02985]
RPS3A (103555011): ribosomal protein S3A [K02984]
103543491: 40S ribosomal protein S3a-like [K02984]
RPS4X (103544875): 40S ribosomal protein S4 [K02987]
103556653: 40S ribosomal protein S4 [K02987]
RPS5 (103567811): ribosomal protein S5 [K02989]
RPS6 (103557518): ribosomal protein S6 [K02991]
RPS7 (103542670): ribosomal protein S7 [K02993]
RPS8 (103548296): ribosomal protein S8 [K02995]
RPS9 (103566280): ribosomal protein S9 [K02997]
RPS10 (103557765): ribosomal protein S10 [K02947]
RPS11 (103553286): ribosomal protein S11 [K02949]
RPS12 (103557079): ribosomal protein S12 [K02951]
RPS13 (103557138): ribosomal protein S13 [K02953]
RPS14 (103549115): ribosomal protein S14 [K02955]
RPS15A (103554520): ribosomal protein S15a [K02957]
103565733: 40S ribosomal protein S15a-like [K02957]
RPS16 (103558856): ribosomal protein S16 [K02960]
103541320: 40S ribosomal protein S17 [K02962]
RPS18 (103567106): ribosomal protein S18 [K02964]
RPS19 (103563982): ribosomal protein S19 [K02966]
RPS20 (103552503): ribosomal protein S20 [K02969]
RPS23 (103557910): ribosomal protein S23 [K02973]
RPS24 (103565609): ribosomal protein S24 [K02974]
RPS25 (103546657): ribosomal protein S25 [K02975]
RPS26 (103557562): ribosomal protein S26 [K02976]
RPS27 (103555409): ribosomal protein S27 [K02978]
RPS27L (103556705): ribosomal protein S27 like [K02978]
103555326: E3 ubiquitin-protein ligase parkin-like [K02977]
RPS27A (103546262): ribosomal protein S27a [K02977]
RPS28 (103543132): ribosomal protein S28 [K02979]
RPS29 (103556131): ribosomal protein S29 [K02980]
FAU (103559150): FAU, ubiquitin like and ribosomal protein S30 fusion [K02983]
RPSA (103547101): 40S ribosomal protein SA [K02998]
103551952: 40S ribosomal protein SA-like [K02998]
MRPL1 (103549483): mitochondrial ribosomal protein L1 [K02863]
MRPL2 (103548161): mitochondrial ribosomal protein L2 [K02886]
MRPL3 (103552687): mitochondrial ribosomal protein L3 [K02906]
MRPL4 (103558067): mitochondrial ribosomal protein L4 [K02926]
MRPL12 (103551091): mitochondrial ribosomal protein L12 [K02935]
MRPL9 (103547931): mitochondrial ribosomal protein L9 [K02939]
MRPL10 (103565383): mitochondrial ribosomal protein L10 [K02864]
MRPL11 (103559619): mitochondrial ribosomal protein L11 [K02867]
MRPL13 (103559697): mitochondrial ribosomal protein L13 [K02871]
MRPL14 (103548133): mitochondrial ribosomal protein L14 [K02874]
MRPL15 (103544011): 39S ribosomal protein L15 [K02876]
103545498: 39S ribosomal protein L15 [K02876]
MRPL16 (103542969): mitochondrial ribosomal protein L16 [K02878]
MRPL17 (103553538): mitochondrial ribosomal protein L17 [K02879]
MRPL18 (103558450): mitochondrial ribosomal protein L18 [K02881]
MRPL19 (103554493): mitochondrial ribosomal protein L19 [K02884]
MRPL20 (103543866): mitochondrial ribosomal protein L20 [K02887]
MRPL21 (103551284): mitochondrial ribosomal protein L21 [K02888]
MRPL22 (103552417): mitochondrial ribosomal protein L22 [K02890]
MRPL23 (103542433): 39S ribosomal protein L23 [K02892]
MRPL24 (103548845): mitochondrial ribosomal protein L24 [K02895]
MRPL27 (103549563): mitochondrial ribosomal protein L27 [K02899]
MRPL28 (103564118): mitochondrial ribosomal protein L28 [K02902]
MRPL30 (103542153): mitochondrial ribosomal protein L30 [K02907]
MRPL32 (103567064): mitochondrial ribosomal protein L32 [K02911]
MRPL33 (103561135): mitochondrial ribosomal protein L33 [K02913]
MRPL34 (103563773): mitochondrial ribosomal protein L34 [K02914]
MRPL35 (103562055): mitochondrial ribosomal protein L35 [K02916]
103550447: 39S ribosomal protein L36 [K02919]
MRPL36 (103562148): mitochondrial ribosomal protein L36 [K02919]
RPL3L (103540176): ribosomal protein L3 like [K02925]
RPL3 (103565675): ribosomal protein L3 [K02925]
RPL4 (103549632): ribosomal protein L4 [K02930]
RPL5 (103556968): ribosomal protein L5 [K02932]
RPL6 (103557134): ribosomal protein L6 [K02934]
RPL7 (103566195): ribosomal protein L7 [K02937]
RPL7A (103565339): ribosomal protein L7a [K02936]
RPL8 (103554920): ribosomal protein L8 [K02938]
RPL9 (103559344): ribosomal protein L9 [K02940]
103553558: 60S ribosomal protein L10-like [K02866]
RPL10L (103543722): 60S ribosomal protein L10-like [K02866]
RPL10 (103545045): ribosomal protein L10 [K02866]
RPL10A (103552597): ribosomal protein L10a [K02865]
RPL11 (103551304): ribosomal protein L11 [K02868]
RPL12 (103545010): ribosomal protein L12 [K02870]
103567544: 60S ribosomal protein L12 [K02870]
RPL13 (103561187): ribosomal protein L13 [K02873]
RPL13A (103553287): ribosomal protein L13a [K02872]
RPL14 (103552667): ribosomal protein L14 [K02875]
RPL15 (103552290): ribosomal protein L15 [K02877]
103563825: 60S ribosomal protein L15-like [K02877]
RPL17 (103547462): ribosomal protein L17 [K02880]
RPL18 (103540022): ribosomal protein L18 [K02883]
RPL18A (103542961): ribosomal protein L18a [K02882]
RPL19 (103552948): ribosomal protein L19 [K02885]
103555279: 60S ribosomal protein L19 [K02885]
103552907: 60S ribosomal protein L21-like [K02889]
RPL21 (103541603): ribosomal protein L21 [K02889]
RPL22 (103558989): ribosomal protein L22 [K02891]
RPL22L1 (103541480): ribosomal protein L22 like 1 [K02891]
RPL23 (103552956): ribosomal protein L23 [K02894]
RPL23A (103555957): ribosomal protein L23a [K02893]
RSL24D1 (103567996): ribosomal L24 domain containing 1 [K02896]
RPL24 (103564790): ribosomal protein L24 [K02896]
RPL26L1 (103542941): ribosomal protein L26 like 1 [K02898]
RPL26 (103559074): ribosomal protein L26 [K02898]
RPL27 (103566861): ribosomal protein L27 [K02901]
RPL27A (103547115): ribosomal protein L27a [K02900]
RPL28 (103562871): ribosomal protein L28 [K02903]
RPL29 (103546485): ribosomal protein L29 [K02905]
103550748: 60S ribosomal protein L30-like [K02908]
103542764: 60S ribosomal protein L30-like [K02908]
RPL30 (103565213): ribosomal protein L30 [K02908]
103555032: uncharacterized LOC103555032 [K02910]
RPL31 (103553239): ribosomal protein L31 [K02910]
103551902: 60S ribosomal protein L32-like [K02912]
RPL32 (103558169): ribosomal protein L32 [K02912]
RPL34 (103542498): ribosomal protein L34 [K02915]
RPL35 (103556339): ribosomal protein L35 [K02918]
RPL35A (103549807): ribosomal protein L35a [K02917]
RPL36 (103544844): ribosomal protein L36 [K02920]
RPL37 (103555088): ribosomal protein L37 [K02922]
103554605: putative 60S ribosomal protein L37a [K02921]
RPL37A (103550817): ribosomal protein L37a [K02921]
103543684: 60S ribosomal protein L38-like [K02923]
RPL38 (103544666): ribosomal protein L38 [K02923]
103553719: putative 60S ribosomal protein L39-like 5 [K02924]
103561944: 60S ribosomal protein L39-like [K02924]
RPL39 (103545521): 60S ribosomal protein L39-like [K02924]
UBA52 (103567549): ubiquitin A-52 residue ribosomal protein fusion product 1 [K02927]
RPL36A (103542793): ribosomal protein L36a [K02929]
RPL36AL (103556130): ribosomal protein L36a like [K02929]
RPLP0 (103540662): ribosomal protein lateral stalk subunit P0 [K02941]
RPLP1 (103565507): ribosomal protein lateral stalk subunit P1 [K02942]
103563441: 60S acidic ribosomal protein P1 [K02942]
RPLP1 (103556570): 60S acidic ribosomal protein P1-like [K02942]
RPLP2 (103544295): ribosomal protein lateral stalk subunit P2 [K02943]
l-rRNA: l-rRNA [K01982, K26192]

This pathway is Ribosome - Equus przewalskii (Przewalski's horse).
KEGG pathway epz03010
Class: Genetic Information Processing > Translation
